Glycerophospholipid metabolism in Nannospalax galili

Class: Membrane lipid metabolism. Proteins placed by automatic annotation (unreviewed entries).

Member: glycerone-phosphate O-acyltransferase (EC 2.3.1.42). Genes: Gnpat (A0A8C6QJD7)
  dihydroxyacetone phosphate + an acyl-CoA = a 1-acylglycerone 3-phosphate + CoA [RHEA:17657]
  dihydroxyacetone phosphate + hexadecanoyl-CoA = 1-hexadecanoylglycerone 3-phosphate + CoA [RHEA:40715]
